Cell cycle organisation > organellar DNA replication > DNA gyrase complex > subunit B
Trifolium pratense, MapMan bin assignment (PLAZA 5.0)

Identifier: 13.5.3.2
Parent bin: Cell cycle organisation > organellar DNA replication > DNA gyrase complex

Genes assigned to this bin (1):
- TPR.G34631
